LPS lipid A biosynthesis in Massilia horti

Class: Bacterial outer membrane biogenesis. Proteins placed by automatic annotation (unreviewed entries).

Member: UDP-N-acetylglucosamine diphosphorylase (EC 2.7.7.23); glucosamine-1-phosphate N-acetyltransferase (EC 2.3.1.157). Genes: glmU (E4O92_23930, A0A4Y9SS19)
  N-acetyl-alpha-D-glucosamine 1-phosphate + UTP + H(+) = UDP-N-acetyl-alpha-D-glucosamine + diphosphate [RHEA:13509]
  alpha-D-glucosamine 1-phosphate + acetyl-CoA = N-acetyl-alpha-D-glucosamine 1-phosphate + CoA + H(+) [RHEA:13725]
Member: UDP-3-O-(3-hydroxymyristoyl)glucosamine N-acyltransferase (EC 2.3.1.191). Genes: lpxD (E4O92_22350, A0A4Y9SRP6), lpxD (E4O92_08590, A0A4Y9T1U5)
  a UDP-3-O-[(3R)-3-hydroxyacyl]-alpha-D-glucosamine + a (3R)-hydroxyacyl-[ACP] = a UDP-2-N,3-O-bis[(3R)-3-hydroxyacyl]-alpha-D-glucosamine + holo-[ACP] + H(+) [RHEA:53836]
Member: lipid-A-disaccharide synthase (EC 2.4.1.182). Genes: lpxB (E4O92_08575, A0A4Y9T1V2)
  a lipid X + a UDP-2-N,3-O-bis[(3R)-3-hydroxyacyl]-alpha-D-glucosamine = a lipid A disaccharide + UDP + H(+) [RHEA:67828]
